Pyridoxal 5'-phosphate salvage in Halovibrio salipaludis

Class: Cofactor metabolism. Proteins placed by automatic annotation (unreviewed entries).

Sub-pathway: pyridoxal 5'-phosphate from pyridoxine 5'-phosphate
Step 1 of 1: pyridoxal 5'-phosphate synthase (EC 1.4.3.5). Genes: pdxH (CK501_01960, A0A2A2FBE0)
  pyridoxine 5'-phosphate + O2 = pyridoxal 5'-phosphate + H2O2 [RHEA:15149]
  pyridoxamine 5'-phosphate + O2 + H2O = pyridoxal 5'-phosphate + H2O2 + NH4(+) [RHEA:15817]
